# Caprolactam degradation - Pseudomonas tritici
KEGG pathway ptrt00930
Organism: Pseudomonas tritici (Prokaryotes > Bacteria > other Gammaproteobacteria > Pseudomonas)
Projected from a reference pathway through KEGG orthologs, so not all of it need apply to this organism.
Class: Metabolism > Xenobiotics biodegradation and metabolism

Reactions:
  epsilon-Caprolactone => 6-Hydroxyhexanoic acid. epsilon-Caprolactone + H2O <=> 6-Hydroxyhexanoic acid (R03751, EC 3.1.1.17). Catalysed by gluconolactonase: HU722_0016415.
  5-Carboxy-2-pentenoyl-CoA => (3S)-3-Hydroxyadipyl-CoA. 5-Carboxy-2-pentenoyl-CoA + H2O <=> (3S)-3-Hydroxyadipyl-CoA (R06942, EC 4.2.1.17). Catalysed by enoyl-CoA hydratase: HU722_0015265; 3-hydroxyacyl-CoA dehydrogenase / enoyl-CoA hydratase / 3-hydroxybutyryl-CoA epimerase: HU722_0022230; 3-hydroxyacyl-CoA dehydrogenase / enoyl-CoA hydratase / 3-hydroxybutyryl-CoA epimerase / enoyl-CoA isomerase: fadB (HU722_0008760).
  (3S)-3-Hydroxyadipyl-CoA => 3-Oxoadipyl-CoA. (3S)-3-Hydroxyadipyl-CoA + NAD+ <=> 3-Oxoadipyl-CoA + NADH + H+ (R06941, EC 1.1.1.35). Catalysed by 3-hydroxyacyl-CoA dehydrogenase / enoyl-CoA hydratase / 3-hydroxybutyryl-CoA epimerase: HU722_0022230; 3-hydroxyacyl-CoA dehydrogenase / enoyl-CoA hydratase / 3-hydroxybutyryl-CoA epimerase / enoyl-CoA isomerase: fadB.
  Cyclohexyl isocyanide => N-Cyclohexylformamide. N-Cyclohexylformamide <=> Cyclohexyl isocyanide + H2O (R05771, EC 4.2.1.103). Catalysed by cyclohexyl-isocyanide hydratase: HU722_0010610.
  Cyclohexane => Cyclohexanol. Cyclohexane + Oxygen + NADH + H+ <=> Cyclohexanol + NAD+ + H2O (R06945, EC 1.14.15.3). Catalysed by alkane 1-monooxygenase: HU722_0016730.
